A KEGG organism pathway
Organism: Devosia oryziradicis (Prokaryotes > Bacteria > Alphaproteobacteria > Devosia)
Derived from the reference map by orthology, which does not show that the pathway is active here.

[Genes]
* secY (JI749_10860): preprotein translocase subunit SecY [K03076]
* secE (JI749_10680): preprotein translocase subunit SecE [K03073]
* secG (JI749_11285): preprotein translocase subunit SecG [K03075]
* secD (JI749_12775): protein translocase subunit SecD [K12257]
* yajC (JI749_12780): preprotein translocase subunit YajC [K03210]
* yidC (JI749_00465): membrane protein insertase YidC [K03217]
* secA (JI749_04585): preprotein translocase subunit SecA [K03070; EC 7.4.2.8]
* secB (JI749_02855): protein-export chaperone SecB [K03071]
* ffh (JI749_03305): signal recognition particle protein [K03106; EC 3.6.5.4]
* ffs (JI749_17325): signal recognition particle sRNA small type [K01983]
* ftsY (JI749_03285): signal recognition particle-docking protein FtsY [K03110]
* tatA (JI749_12815): twin-arginine translocase TatA/TatE family subunit [K03116]
* JI749_12810: hypothetical protein [K03117]
* tatC (JI749_12805): twin-arginine translocase subunit TatC [K03118]
* lepB (JI749_13655): signal peptidase I [K03100; EC 3.4.21.89]
* lspA (JI749_16320): signal peptidase II [K03101; EC 3.4.23.36]

The pathway described above: Protein export - Devosia oryziradicis
KEGG pathway doy03060
Class: Genetic Information Processing > Folding, sorting and degradation
